Pathway: Terpenoid backbone biosynthesis - Marinobacter shengliensis
KEGG pathway mshe00900
Organism: Marinobacter shengliensis (Prokaryotes > Bacteria > other Gammaproteobacteria > Marinobacter)
Derived from the reference map by orthology, which does not show that the pathway is active here.
Class: Metabolism > Metabolism of terpenoids and polyketides

Terpenoids, also known as isoprenoids, are a large class of natural products consisting of isoprene (C5) units. There are two biosynthetic pathways, the mevalonate pathway and the non-mevalonate pathway or the MEP/DOXP pathway, for the terpenoid building blocks: isopentenyl diphosphate (IPP) and dimethylallyl diphosphate (DMAPP). The action of prenyltransferases then generates higher-order building blocks: geranyl diphosphate (GPP), farsenyl diphosphate (FPP), and geranylgeranyl diphosphate (GGPP), which are the precursors of monoterpenoids (C10), sesquiterpenoids (C15), and diterpenoids (C20), respectively. Condensation of these building blocks gives rise to the precursors of sterols (C30) and carotenoids (C40). The MEP/DOXP pathway is absent in higher animals and fungi, but in green plants the MEP/DOXP and mevalonate pathways co-exist in separate cellular compartments. The MEP/DOXP pathway, operating in the plastids, is responsible for the formation of essential oil monoterpenes and linalyl acetate, some sesquiterpenes, diterpenes, and carotenoids and phytol. The mevalonate pathway, operating in the cytosol, gives rise to triterpenes, sterols, and most sesquiterpenes.

C5 isoprenoid biosynthesis, non-mevalonate pathway (module M00096, partly present):
Step 1: D-Glyceraldehyde 3-phosphate + Pyruvate <=> 1-Deoxy-D-xylulose 5-phosphate. Pyruvate + D-Glyceraldehyde 3-phosphate <=> 1-Deoxy-D-xylulose 5-phosphate + CO2 (R05636, EC 2.2.1.7). Catalysed by 1-deoxy-D-xylulose-5-phosphate synthase: dxs (MAALD49_09100).
Step 2: 1-Deoxy-D-xylulose 5-phosphate => 2-C-Methyl-D-erythritol 4-phosphate. 2-C-Methyl-D-erythritol 4-phosphate + NADP+ <=> 1-Deoxy-D-xylulose 5-phosphate + NADPH + H+ (R05688, EC 1.1.1.267). Catalysed by 1-deoxy-D-xylulose-5-phosphate reductoisomerase: dxr (MAALD49_24920).
Step 3: 2-C-Methyl-D-erythritol 4-phosphate => 4-(Cytidine 5'-diphospho)-2-C-methyl-D-erythritol. 2-C-Methyl-D-erythritol 4-phosphate + CTP <=> 4-(Cytidine 5'-diphospho)-2-C-methyl-D-erythritol + Diphosphate (R05633, EC 2.7.7.60). Catalysed by 2-C-methyl-D-erythritol 4-phosphate cytidylyltransferase: ispD (MAALD49_24010).
Step 4: 4-(Cytidine 5'-diphospho)-2-C-methyl-D-erythritol => 2-Phospho-4-(cytidine 5'-diphospho)-2-C-methyl-D-erythritol. 4-(Cytidine 5'-diphospho)-2-C-methyl-D-erythritol + ATP <=> 2-Phospho-4-(cytidine 5'-diphospho)-2-C-methyl-D-erythritol + ADP (R05634, EC 2.7.1.148). Catalysed by 4-diphosphocytidyl-2-C-methyl-D-erythritol kinase: ispE (MAALD49_09790).
Step 5: 2-Phospho-4-(cytidine 5'-diphospho)-2-C-methyl-D-erythritol => 2-C-Methyl-D-erythritol 2,4-cyclodiphosphate. 2-Phospho-4-(cytidine 5'-diphospho)-2-C-methyl-D-erythritol <=> 2-C-Methyl-D-erythritol 2,4-cyclodiphosphate + CMP (R05637, EC 4.6.1.12). Catalysed by 2-C-methyl-D-erythritol 2,4-cyclodiphosphate synthase: ispF (MAALD49_24000).
Step 6: 2-C-Methyl-D-erythritol 2,4-cyclodiphosphate => 1-Hydroxy-2-methyl-2-butenyl 4-diphosphate. 2-C-Methyl-D-erythritol 2,4-cyclodiphosphate + 2 Reduced ferredoxin <=> 1-Hydroxy-2-methyl-2-butenyl 4-diphosphate + H2O + 2 Oxidized ferredoxin (R08689, EC 1.17.7.1). Catalysed by (E)-4-hydroxy-3-methylbut-2-enyl-diphosphate synthase: ispG (MAALD49_22090). Alternatively: 1-Hydroxy-2-methyl-2-butenyl 4-diphosphate + H2O + Oxidized flavodoxin <=> 2-C-Methyl-D-erythritol 2,4-cyclodiphosphate + Reduced flavodoxin (R10859, EC 1.17.7.3). Catalysed by (E)-4-hydroxy-3-methylbut-2-enyl-diphosphate synthase: ispG.
Step 7: 1-Hydroxy-2-methyl-2-butenyl 4-diphosphate => Isopentenyl diphosphate. 1-Hydroxy-2-methyl-2-butenyl 4-diphosphate + 2 Reduced ferredoxin + 2 H+ <=> Isopentenyl diphosphate + 2 Oxidized ferredoxin + H2O (R05884, EC 1.17.7.4). Catalysed by 4-hydroxy-3-methylbut-2-en-1-yl diphosphate reductase: ispH (MAALD49_08490).
Step 8: Isopentenyl diphosphate <=> Dimethylallyl diphosphate. Reaction R01123. No gene is listed for this step.

C10-C20 isoprenoid biosynthesis, bacteria (module M00364, partly present):
Step 1: Dimethylallyl diphosphate + Isopentenyl diphosphate => Geranyl diphosphate. Dimethylallyl diphosphate + Isopentenyl diphosphate <=> Diphosphate + Geranyl diphosphate (R01658, EC 2.5.1.1). Catalysed by geranylgeranyl diphosphate synthase, type II: MAALD49_09110.
Step 2: Geranyl diphosphate + Isopentenyl diphosphate => trans,trans-Farnesyl diphosphate. Geranyl diphosphate + Isopentenyl diphosphate <=> Diphosphate + trans,trans-Farnesyl diphosphate (R02003, EC 2.5.1.10). Catalysed by geranylgeranyl diphosphate synthase, type II: MAALD49_09110.
Step 3: trans,trans-Farnesyl diphosphate + Isopentenyl diphosphate => Geranylgeranyl diphosphate. trans,trans-Farnesyl diphosphate + Isopentenyl diphosphate <=> Diphosphate + Geranylgeranyl diphosphate (R02061, EC 2.5.1.29). Catalysed by geranylgeranyl diphosphate synthase, type II: MAALD49_09110.

Further reactions:
Acetyl-CoA <=> Acetoacetyl-CoA. 2 Acetyl-CoA <=> CoA + Acetoacetyl-CoA (R00238, EC 2.3.1.9). Catalysed by acetyl-CoA C-acetyltransferase: ivdA (MAALD49_12550), fadI (MAALD49_14090), MAALD49_24420, MAALD49_26730, MAALD49_32150.
trans-Anhydromevalonate 5-phosphate => Isopentenyl phosphate. trans-Anhydromevalonate 5-phosphate <=> Isopentenyl phosphate + CO2 (R12895, EC 4.1.1.126). Catalysed by flavin prenyltransferase: ubiX (MAALD49_09490).
1-Hydroxy-2-methyl-2-butenyl 4-diphosphate => Dimethylallyl diphosphate. Dimethylallyl diphosphate + 2 Oxidized ferredoxin + H2O <=> 1-Hydroxy-2-methyl-2-butenyl 4-diphosphate + 2 Reduced ferredoxin + 2 H+ (R08210, EC 1.17.7.4). Catalysed by 4-hydroxy-3-methylbut-2-en-1-yl diphosphate reductase: ispH.
trans,trans-Farnesyl diphosphate => di-trans,poly-cis-Undecaprenyl diphosphate. trans,trans-Farnesyl diphosphate + 8 Isopentenyl diphosphate <=> di-trans,poly-cis-Undecaprenyl diphosphate + 8 Diphosphate (R06447, EC 2.5.1.31). Catalysed by undecaprenyl diphosphate synthase: uppS (MAALD49_24940).
trans,trans-Farnesyl diphosphate => all-trans-Octaprenyl diphosphate. trans,trans-Farnesyl diphosphate + 5 Isopentenyl diphosphate <=> all-trans-Octaprenyl diphosphate + 5 Diphosphate (R09248, EC 2.5.1.90). Catalysed by octaprenyl-diphosphate synthase: ispB (MAALD49_08380).
